# Regulation of lipolysis in adipocytes - Chlorocebus sabaeus (green monkey)
KEGG pathway csab04923
Organism: Chlorocebus sabaeus (green monkey) (Eukaryotes > Animals > Mammals > Primates)
Projected from a reference pathway through KEGG orthologs, so not all of it need apply to this organism.
Class: Organismal Systems > Endocrine system

Interactions and regulation (reference wiring, genes placed by orthology)
  Corticosterone indirectly induces expression of PNPLA2.
  PNPLA2 binds ABHD5.
  TSHB/CGA activates TSHR.
  TSHR activates GNAS/103243499 [GNAS].
  GNAS/103243499 [GNAS] activates ADCY1 group (ADCY1, ADCY2, ADCY3, ADCY4, ADCY5, ADCY6, ADCY7, ADCY8, ADCY9).
  ADCY1 group activates 3',5'-Cyclic AMP.
  3',5'-Cyclic AMP activates PRKACG/PRKACB/PRKACA.
  PRKACG/PRKACB/PRKACA activates PLIN1 and LIPE by phosphorylation.
  L-Adrenaline activates ADRB1/ADRB2/ADRB3.
  ADRB1/ADRB2/ADRB3 activates GNAS/103243499 [GNAS].
  L-Noradrenaline activates ADRB1/ADRB2/ADRB3.
  CIDEC binds PLIN1.
  FABP9/FABP4 binds Fatty acid.
  NPPA activates NPR1.
  NPR1 activates 3',5'-Cyclic GMP.
  3',5'-Cyclic GMP activates PRKG1/PRKG2.
  PRKG1/PRKG2 activates PLIN1 and LIPE by phosphorylation.
  INS activates INSR.
  INSR activates IRS1/IRS2/IRS4.
  INSR indirectly activates PLAAT3/PLAAT2.
  INSR indirectly represses expression of PNPLA2.
  PLAAT3/PLAAT2 activates Arachidonate.
  IRS1/IRS2/IRS4 activates PIK3CA group (PIK3CA, PIK3CD, PIK3CB, PIK3R1, PIK3R3, PIK3R2).
  PIK3CA group indirectly activates AKT1/AKT3/AKT2.
  AKT1/AKT3/AKT2 activates PDE3B.
  Adenosine activates ADORA1.
  ADORA1 activates GNAI3/GNAI1/GNAI2.
  GNAI3/GNAI1/GNAI2 inhibits ADCY1 group.
  Prostaglandin E2 activates PTGER3.
  PTGER3 activates GNAI3/GNAI1/GNAI2.
  NPY activates NPY1R.
  NPY1R activates GNAI3/GNAI1/GNAI2.

Genes
  PTGS1 (103218890): prostaglandin-endoperoxide synthase 1 [K00509; EC 1.14.99.1]
  PIK3CA (103221212): phosphatidylinositol-4,5-bisphosphate 3-kinase catalytic subunit alpha [K00922; EC 2.7.1.153]
  PIK3CD (103225637): phosphatidylinositol-4,5-bisphosphate 3-kinase catalytic subunit delta [K00922; EC 2.7.1.153]
  PIK3CB (103241599): phosphatidylinositol-4,5-bisphosphate 3-kinase catalytic subunit beta [K00922; EC 2.7.1.153]
  MGLL (103228101): monoglyceride lipase [K01054; EC 3.1.1.23]
  PIK3R1 (103222594): phosphoinositide-3-kinase regulatory subunit 1 [K02649]
  PIK3R3 (103224900): phosphoinositide-3-kinase regulatory subunit 3 [K02649]
  PIK3R2 (103234391): phosphoinositide-3-kinase regulatory subunit 2 [K02649]
  ADRB1 (103216543): adrenoceptor beta 1 [K04141]
  ADRB2 (103244769): adrenoceptor beta 2 [K04142]
  ADRB3 (103215635): adrenoceptor beta 3 [K04143]
  NPY1R (103236468): neuropeptide Y receptor Y1 [K04204]
  TSHR (103229438): thyroid stimulating hormone receptor [K04249]
  PTGER3 (103224617): prostaglandin E receptor 3 [K04260]
  ADORA1 (103230289): adenosine A1 receptor [K04265]
  PRKACG (103219549): protein kinase cAMP-activated catalytic subunit gamma [K04345; EC 2.7.11.11]
  PRKACB (103224540): protein kinase cAMP-activated catalytic subunit beta [K04345; EC 2.7.11.11]
  PRKACA (103234377): cAMP-dependent protein kinase catalytic subunit alpha-like [K04345; EC 2.7.11.11]
  AKT1 (103229784): AKT serine/threonine kinase 1 [K04456; EC 2.7.11.1]
  AKT3 (103230869): AKT serine/threonine kinase 3 [K04456; EC 2.7.11.1]
  AKT2 (103234702): AKT serine/threonine kinase 2 [K04456; EC 2.7.11.1]
  INS (103239029): insulin [K04526]
  INSR (103234346): insulin receptor [K04527; EC 2.7.10.1]
  GNAI3 (103224284): G protein subunit alpha i3 [K04630]
  GNAI1 (103226652): G protein subunit alpha i1 [K04630]
  GNAI2 (103227664): G protein subunit alpha i2 [K04630]
  103243499: neuroendocrine secretory protein 55 [K04632]
  GNAS (103243509): GNAS complex locus [K04632]
  NPY (103226366): neuropeptide Y [K05232]
  TSHB (103224162): thyroid stimulating hormone beta [K05251]
  IRS2 (103214788): insulin receptor substrate 2 [K07187]
  LIPE (103234777): lipase E, hormone sensitive type [K07188; EC 3.1.1.79]
  PRKG1 (103216192): protein kinase, cGMP-dependent, type I [K07376; EC 2.7.11.12]
  ADCY1 (103226115): adenylate cyclase 1 [K08041; EC 4.6.1.1]
  ADCY2 (103214981): adenylate cyclase 2 [K08042; EC 4.6.1.1]
  ADCY3 (103220665): adenylate cyclase 3 [K08043; EC 4.6.1.1]
  ADCY4 (103228726): adenylate cyclase 4 [K08044; EC 4.6.1.1]
  ADCY5 (103228169): adenylate cyclase 5 [K08045; EC 4.6.1.1]
  ADCY6 (103238242): adenylate cyclase 6 [K08046; EC 4.6.1.1]
  ADCY7 (103232667): adenylate cyclase 7 [K08047; EC 4.6.1.1]
  ADCY8 (103237447): adenylate cyclase 8 [K08048; EC 4.6.1.1]
  ADCY9 (103227576): adenylate cyclase 9 [K08049; EC 4.6.1.1]
  CGA (103240056): glycoprotein hormones, alpha polypeptide [K08522]
  FABP9 (103237039): fatty acid-binding protein 4, adipocyte [K08753]
  FABP4 (103237040): fatty acid-binding protein 4, adipocyte [K08753]
  PLIN1 (103231158): perilipin 1 [K08768]
  AQP7 (103219286): aquaporin 7 [K08771]
  PTGS2 (103230420): prostaglandin-endoperoxide synthase 2 [K11987; EC 1.14.99.1]
  NPR1 (103223952): natriuretic peptide receptor 1 [K12323; EC 4.6.1.2]
  NPPA (103225596): natriuretic peptide [K12334]
  PDE3B (103239798): phosphodiesterase 3B [K13296; EC 3.1.4.17]
  ABHD5 (103227480): abhydrolase domain containing 5 [K13699; EC 2.3.1.51]
  IRS1 (103217981): insulin receptor substrate 1 [K16172]
  PNPLA2 (103233992): patatin like phospholipase domain containing 2 [K16816; EC 3.1.1.3]
  PLAAT3 (103233696): phospholipase A2 group XVI [K16817; EC 3.1.1.32, 3.1.1.4]
  PLAAT2 (103233700): HRAS like suppressor 2 [K16817; EC 3.1.1.32, 3.1.1.4]
  IRS4 (103232472): insulin receptor substrate 4 [K17446]
  PRKG2 (103235875): protein kinase, cGMP-dependent, type II [K19477; EC 2.7.11.12]
  CIDEC (103227984): cell death activator CIDE-C [K25878]
